One subsystem of Gut microbiome atlas model msp_1870, a genome-scale metabolic model of unclassified Odoribacteraceae (metagenomic species pangenome msp_1870): 3 reactions.
The model file names no subsystems; reactions are grouped by the subsystem or pathway that their identifiers have in BiGG, VMH, KEGG or MetaCyc, so a group may be only a fragment of its pathway.

- H2O + trans-2-Enoyl-OPC8-CoA => 3-Hydroxy-OPC8-CoA in the cytosol. rxn07679 (EC 4.2.1.17, 4.2.1.74), no gene assigned.
- H2O + trans-2-Enoyl-OPC6-CoA => 3-Hydroxy-OPC6-CoA in the cytosol. rxn07683 (EC 4.2.1.17, 4.2.1.74), no gene assigned.
- H2O + trans-2-Enoyl-OPC4-CoA => 3-Hydroxy-OPC4-CoA in the cytosol. rxn07687 (EC 4.2.1.17, 4.2.1.74), no gene assigned.

Subsystem: alpha-Linolenic acid metabolism